A KEGG organism pathway
Organism: Solimonas sp. K1W22B-7 (Prokaryotes > Bacteria > other Gammaproteobacteria > Solimonas)
Genes are placed on KEGG's reference pathway by orthology. The organism may not use every step.
Only part of this genome's gene assignments is listed here.

Genes
* ligA (D0B54_11200): DNA ligase (NAD+) [K01972; EC 6.5.1.2]
* D0B54_01180: DNA primase [K02316; EC 2.7.7.101]
* holA (D0B54_05995): DNA polymerase III subunit delta [K02340; EC 2.7.7.7]
* holB (D0B54_12360): DNA polymerase III subunit delta' [K02341; EC 2.7.7.7]
* D0B54_10625: DNA polymerase III subunit epsilon [K02342; EC 2.7.7.7]
* ssb (D0B54_04170): single-strand DNA-binding protein [K03111]

The pathway described above: DNA replication - Solimonas sp. K1W22B-7
KEGG pathway sok03030
Class: Genetic Information Processing > Replication and repair

A complex network of interacting proteins and enzymes is required for DNA replication. Generally, DNA replication follows a multistep enzymatic pathway. At the DNA replication fork, a DNA helicase (DnaB or MCM complex) precedes the DNA synthetic machinery and unwinds the duplex parental DNA in cooperation with the SSB or RPA. On the leading strand, replication occurs continuously in a 5 to 3 direction, whereas on the lagging strand, DNA replication occurs discontinuously by synthesis and joining of short Okazaki fragments. In prokaryotes, the leading strand replication apparatus consists of a DNA polymerase (pol III core), a sliding clamp (beta), and a clamp loader (gamma delta complex). The DNA primase (DnaG) is needed to form RNA primers. Normally, during replication of the lagging-strand DNA template, an RNA primer is removed either by an RNase H or by the 5 to 3 exonuclease activity of DNA pol I, and the DNA ligase joins the Okazaki fragments. In eukaryotes, three DNA polymerases (alpha, delta, and epsilon) have been identified. DNA primase forms a permanent complex with DNA polymerase alpha. PCNA and RFC function as a clamp and a clamp loader. FEN 1 and RNase H1 remove the RNA from the Okazaki fragments and DNA ligase I joins the DNA.
